AMP biosynthesis via salvage pathway in Trypanosoma rangeli

Class: Purine metabolism. Proteins placed by automatic annotation (unreviewed entries).

Sub-pathway: AMP from adenosine
Step 1 of 1: adenosine kinase (EC 2.7.1.20). Genes: TraAM80_00100 (A0A422P4V2)
  adenosine + ATP = AMP + ADP + H(+) [RHEA:20824]
